Organism: Spirodela polyrhiza
Source: MapMan bin assignment (MapMan store resource 545)

Genes assigned to this bin (1):
- spipo7g0060900

MapMan bin: Protein biosynthesis > aminoacyl-tRNA synthetase activities > phenylalanine-tRNA ligase heterodimer > subunit alpha
Identifier: 17.2.16.1
Parent bin: Protein biosynthesis > aminoacyl-tRNA synthetase activities > phenylalanine-tRNA ligase heterodimer
